Organism: Equus asinus. Proteins placed by automatic annotation (unreviewed entries).

Sub-pathway: S-adenosylmethioninamine from S-adenosyl-L-methionine
Step 1 of 1: adenosylmethionine decarboxylase (EC 4.1.1.50). Genes: AMD1 (A0A8C4LBQ5)
  S-adenosyl-L-methionine + H(+) = S-adenosyl 3-(methylsulfanyl)propylamine + CO2 [RHEA:15981]

Pathway: S-adenosylmethioninamine biosynthesis (amine and polyamine biosynthesis) in Equus asinus.
